Teichoic acid biosynthesis - Pseudomonas tensinigenes
KEGG pathway ptz00552
Organism: Pseudomonas tensinigenes (Prokaryotes > Bacteria > other Gammaproteobacteria > Pseudomonas)
The steps and any description are KEGG's general ones. This genome's genes are matched to them by orthology.
Class: Metabolism > Glycan biosynthesis and metabolism

Teichoic acids (TAs) are a class of cell surface glycopolymers found in the cell wall of Gram-positive bacteria. They are anionic polymers consisting of glycerol phosphate (GroP) or ribitol phosphate (RboP) repeat units linked by phosphodiester bonds. There are two types of teichoic acids: wall teichoic acid (WTA), which is attached to peptidoglycan by a disaccharide linkage unit, and lipoteichoic acid (LTA), which is attached to the plasma membrane by the Glc-DAG anchor. The repat units of both WTA and LTA may further be modified by glycosyl residues and/or D-alanine esters, generating structural variations.

Reactions
* di-trans,poly-cis-Undecaprenyl diphosphate => di-trans,poly-cis-Undecaprenyl phosphate. di-trans,poly-cis-Undecaprenyl diphosphate + H2O <=> di-trans,poly-cis-Undecaprenyl phosphate + Orthophosphate (R05627, EC 3.6.1.27). Catalysed by undecaprenyl-diphosphatase: HU718_015830, HU718_020545.
* UDP-N-acetyl-alpha-D-glucosamine => UDP-2-acetamido-4-dehydro-2,6-dideoxyglucose. UDP-N-acetyl-alpha-D-glucosamine <=> UDP-2-acetamido-4-dehydro-2,6-dideoxyglucose + H2O (R10266, EC 4.2.1.135). Catalysed by UDP-N-acetylglucosamine 4,6-dehydratase: HU718_021800.
